D-Amino acid metabolism - Lacticaseibacillus rhamnosus GG
KEGG pathway lrg00470
Organism: Lacticaseibacillus rhamnosus GG (Prokaryotes > Bacteria > Bacilli > Lacticaseibacillus)
Genes are placed on KEGG's reference pathway by orthology. The organism may not use every step.
Class: Metabolism > Metabolism of other amino acids

[Reactions]
- L-Alanine <=> D-Alanine (R00401, EC 5.1.1.1). Catalysed by alanine racemase: LRHM_2433.
- D-Alanine => D-Alanyl-D-alanine. ATP + 2 D-Alanine <=> ADP + Orthophosphate + D-Alanyl-D-alanine (R01150, EC 6.3.2.4). Catalysed by D-alanine-D-alanine ligase: LRHM_0148.
- D-Alanine => O-D-Alanyl-poly(ribitol phosphate). ATP + D-Alanine + Poly(ribitol phosphate) <=> AMP + Diphosphate + O-D-Alanyl-poly(ribitol phosphate) (R02718, EC 6.1.1.13). Catalysed by D-alanine--poly(phosphoribitol) ligase subunit 1: LRHM_0754; D-alanine--poly(phosphoribitol) ligase subunit 2: LRHM_0756.
- L-Aspartate <=> D-Aspartate (R00491, EC 5.1.1.13). Catalysed by aspartate racemase: LRHM_0254.
- D-Glutamine => D-Glutamate. D-Glutamine + H2O <=> D-Glutamate + Ammonia (R01579, EC 3.5.1.2). Catalysed by phosphoribosylformylglycinamidine synthase subunit PurQ / glutaminase: LRHM_1745.
- D-Glutamate => UDP-N-acetylmuramoyl-L-alanyl-D-glutamate. ATP + UDP-N-acetylmuramoyl-L-alanine + D-Glutamate <=> ADP + Orthophosphate + UDP-N-acetylmuramoyl-L-alanyl-D-glutamate (R02783, EC 6.3.2.9). Catalysed by UDP-N-acetylmuramoylalanine--D-glutamate ligase: LRHM_1229.
- N-Acetyl-D-glutamate <=> N-Acetyl-L-glutamate (R13097, EC 5.1.1.25). Catalysed by L-Ala-D/L-Glu epimerase / N-acetyl-D-glutamate racemase: LRHM_0512.
- LL-2,6-Diaminoheptanedioate <=> meso-2,6-Diaminoheptanedioate (R02735, EC 5.1.1.7). Catalysed by diaminopimelate epimerase: LRHM_0114.
- meso-2,6-Diaminoheptanedioate => L-Lysine. meso-2,6-Diaminoheptanedioate <=> L-Lysine + CO2 (R00451, EC 4.1.1.20). Catalysed by diaminopimelate decarboxylase: LRHM_0112.
